Transport, Inner Membrane in Sediminibacillus albus CGMCC 1 6502
Subsystem of EMBL GEMs Sediminibacillus albus CGMCC 1 6502, a genome-scale metabolic model of Sediminibacillus albus CGMCC 1 6502. It holds 91 reactions and 39 genes.
The model file names no subsystems; reactions are grouped by the subsystem or pathway that their identifiers have in BiGG, VMH, KEGG or MetaCyc, so a group may be only a fragment of its pathway.

1. 2-Acyl-sn-glycero-3-phosphatidate (n-C14:0) transporter via facilitated diffusion (periplasm) (2AGPA140tipp)
   2-tetradecanoyl-sn-glycerol 3-phosphate [periplasm] → 2-tetradecanoyl-sn-glycerol 3-phosphate [cytosol]

2. 2-Acyl-sn-glycero-3-phosphoethanolamine (n-C12:0) transporter via facilitated diffusion (periplasm) (2AGPE120tipp)
   2-Acyl-sn-glycero-3-phosphoethanolamine (n-C12:0) [periplasm] → 2-Acyl-sn-glycero-3-phosphoethanolamine (n-C12:0) [cytosol]

3. 2-Acyl-sn-glycero-3-phosphoethanolamine (n-C14:0) transporter via facilitated diffusion (periplasm) (2AGPE140tipp)
   2-Acyl-sn-glycero-3-phosphoethanolamine (n-C14:0) [periplasm] → 2-Acyl-sn-glycero-3-phosphoethanolamine (n-C14:0) [cytosol]

4. 2-Acyl-sn-glycero-3-phosphoethanolamine (n-C14:1) transporter via facilitated diffusion (periplasm) (2AGPE141tipp)
   2-Acyl-sn-glycero-3-phosphoethanolamine (n-C14:1) [periplasm] → 2-Acyl-sn-glycero-3-phosphoethanolamine (n-C14:1) [cytosol]

5. 2-Acyl-sn-glycero-3-phosphoethanolamine (n-C16:0) transporter via facilitated diffusion (periplasm) (2AGPE160tipp)
   2-Acyl-sn-glycero-3-phosphoethanolamine (n-C16:0) [periplasm] → 2-Acyl-sn-glycero-3-phosphoethanolamine (n-C16:0) [cytosol]

6. 2-Acyl-sn-glycero-3-phosphoethanolamine (n-C16:1) transporter via facilitated diffusion (periplasm) (2AGPE161tipp)
   2-Acyl-sn-glycero-3-phosphoethanolamine (n-C16:1) [periplasm] → 2-Acyl-sn-glycero-3-phosphoethanolamine (n-C16:1) [cytosol]

7. 2-Acyl-sn-glycero-3-phosphoethanolamine (n-C18:0) transporter via facilitated diffusion (periplasm) (2AGPE180tipp)
   2-Acyl-sn-glycero-3-phosphoethanolamine (n-C18:0) [periplasm] → 2-Acyl-sn-glycero-3-phosphoethanolamine (n-C18:0) [cytosol]

8. 2-Acyl-sn-glycero-3-phosphoethanolamine (n-C18:1) transporter via facilitated diffusion (periplasm) (2AGPE181tipp)
   2-Acyl-sn-glycero-3-phosphoethanolamine (n-C18:1) [periplasm] → 2-Acyl-sn-glycero-3-phosphoethanolamine (n-C18:1) [cytosol]

9. 2-Acyl-sn-glycero-3-phosphoglycerol (n-C12:0) transporter via facilitated diffusion (periplasm) (2AGPG120tipp)
   2-Acyl-sn-glycero-3-phosphoglycerol (n-C12:0) [periplasm] → 2-Acyl-sn-glycero-3-phosphoglycerol (n-C12:0) [cytosol]

10. 2-Acyl-sn-glycero-3-phosphoglycerol (n-C14:1) transporter via facilitated diffusion (periplasm) (2AGPG141tipp)
   2-Acyl-sn-glycero-3-phosphoglycerol (n-C14:1) [periplasm] → 2-Acyl-sn-glycero-3-phosphoglycerol (n-C14:1) [cytosol]

11. 2-Acyl-sn-glycero-3-phosphoglycerol (n-C16:0) transporter via facilitated diffusion (periplasm) (2AGPG160tipp)
   2-Acyl-sn-glycero-3-phosphoglycerol (n-C16:0) [periplasm] → 2-Acyl-sn-glycero-3-phosphoglycerol (n-C16:0) [cytosol]

12. 2-Acyl-sn-glycero-3-phosphoglycerol (n-C18:0) transporter via facilitated diffusion (periplasm) (2AGPG180tipp)
   2-Acyl-sn-glycero-3-phosphoglycerol (n-C18:0) [periplasm] → 2-Acyl-sn-glycero-3-phosphoglycerol (n-C18:0) [cytosol]

13. H+/Isovalerate symport (periplasm) (3MBt2pp)
   H+ [periplasm] + 3-Methylbutanoic acid [periplasm] → H+ [cytosol] + 3-Methylbutanoic acid [cytosol]
   Genes: WP_093214317.1

14. Na+/Isovalerate symport (periplasm) (3MBt4pp)
   Sodium [periplasm] + 3-Methylbutanoic acid [periplasm] → Sodium [cytosol] + 3-Methylbutanoic acid [cytosol]
   Genes: WP_093214317.1

15. 4-hydroxybenzoaldehyde transport in via proton symport  (periplasm) (4HBALDt2pp)
   H+ [periplasm] + 4-Hydroxybenzaldehyde [periplasm] → H+ [cytosol] + 4-Hydroxybenzaldehyde [cytosol]

16. 4 hydroxyphenylacetate transport in via proton symport periplasm (4HOXPACt2pp)
   H+ [periplasm] + 4-Hydroxyphenylacetate [periplasm] → H+ [cytosol] + 4-Hydroxyphenylacetate [cytosol]
   Genes: WP_093212994.1

17. Acetate reversible transport via proton symport (periplasm) (ACt2rpp)
   Acetate [periplasm] + H+ [periplasm] ⇌ Acetate [cytosol] + H+ [cytosol]
   Genes: WP_093214317.1

18. Na+/Acetate symport (periplasm) (ACt4pp)
   Acetate [periplasm] + Sodium [periplasm] ⇌ Acetate [cytosol] + Sodium [cytosol]
   Genes: WP_093214317.1

19. Adenosine transport in via proton symport (periplasm) (ADNt2pp)
   Adenosine [periplasm] + H+ [periplasm] ⇌ Adenosine [cytosol] + H+ [cytosol]
   Genes: WP_093216577.1

20. L-aspartate transport in via proton symport (periplasm) (ASPt2pp)
   L-Aspartate [periplasm] + H+ [periplasm] → L-Aspartate [cytosol] + H+ [cytosol]
   Genes: WP_093213465.1

21. Butyrate transport via proton symport, reversible (periplasm) (BUTt2rpp)
   Butyrate (n-C4:0) [periplasm] + H+ [periplasm] ⇌ Butyrate (n-C4:0) [cytosol] + H+ [cytosol]
   Genes: WP_093214317.1

22. Butyrate transport via sodium symport (periplasm) (BUTt4pp)
   Butyrate (n-C4:0) [periplasm] + Sodium [periplasm] → Butyrate (n-C4:0) [cytosol] + Sodium [cytosol]
   Genes: WP_093214317.1

23. Benzyl alcohol transport in via proton symport (periplasm) (BZALCt2pp)
   H+ [periplasm] + Benzyl alcohol [periplasm] → H+ [cytosol] + Benzyl alcohol [cytosol]

24. Cellobiose transport via PEPPyr PTS (CELBpts)
   Phosphoenolpyruvate [cytosol] + Cellobiose [extracellular space] → Pyruvate [cytosol] + 6pgg c [cytosol]
   Genes: (WP_093212491.1 and WP_093213203.1 and WP_093213205.1) or (WP_093212495.1 and WP_093213203.1 and WP_093213205.1 and WP_093214203.1 and WP_093214205.1)

25. Pyruvate reversible transport via proton symport (periplasm) (PYRt2rpp)
   H+ [periplasm] + Pyruvate [periplasm] ⇌ H+ [cytosol] + Pyruvate [cytosol]
   Genes: WP_093214317.1

26. CO2 transporter via diffusion (periplasm) (CO2tpp)
   CO2 [periplasm] ⇌ CO2 [cytosol]
   Genes: none (spontaneous)

27. L-carnitine outward transport (H+ antiport) (CRNt2rpp)
   L-Carnitine [periplasm] + H+ [periplasm] ⇌ L-Carnitine [cytosol] + H+ [cytosol]

28. L-cysteine export via facilitated transport (CYStpp)
   L-Cysteine [cytosol] → L-Cysteine [periplasm]
   Genes: WP_093211813.1

29. Cytidine transport in via proton symport (periplasm) (CYTDt2pp)
   Cytidine [periplasm] + H+ [periplasm] ⇌ Cytidine [cytosol] + H+ [cytosol]
   Genes: WP_093216577.1

30. Deoxyadenosine transport in via proton symport (periplasm) (DADNt2pp)
   Deoxyadenosine [periplasm] + H+ [periplasm] → Deoxyadenosine [cytosol] + H+ [cytosol]
   Genes: WP_093216577.1

31. D-alanine transport in via proton symport (periplasm) (DALAt2pp)
   D-Alanine [periplasm] + H+ [periplasm] → D-Alanine [cytosol] + H+ [cytosol]

32. D-arabinose transport via proton antiport (periplasm) (DARBt3ipp)
   H+ [periplasm] + D Arabinose [cytosol] → H+ [cytosol] + D Arabinose [periplasm]
   Genes: WP_093214778.1 or WP_093216265.1

33. Deoxycytidine transport in via proton symport (periplasm) (DCYTt2pp)
   Deoxycytidine [periplasm] + H+ [periplasm] → Deoxycytidine [cytosol] + H+ [cytosol]
   Genes: WP_093216577.1

34. Deoxyuridine transport in via proton symport (periplasm) (DURIt2pp)
   Deoxyuridine [periplasm] + H+ [periplasm] → Deoxyuridine [cytosol] + H+ [cytosol]
   Genes: WP_093216577.1

35. Ethanol reversible transport via diffusion (periplasm) (ETOHtrpp)
   Ethanol [periplasm] ⇌ Ethanol [cytosol]
   Genes: none (spontaneous)

36. D-galactose transport in via proton symport (periplasm) (GALt2pp)
   D-Galactose [periplasm] + H+ [periplasm] → D-Galactose [cytosol] + H+ [cytosol]
   Genes: WP_093211775.1

37. D-galacturonate transport via proton symport, reversible (periplasm) (GALURt2rpp)
   D-Galacturonate [periplasm] + H+ [periplasm] ⇌ D-Galacturonate [cytosol] + H+ [cytosol]

38. D-gluconate transport via proton symport, reversible (periplasm) (GLCNt2rpp)
   D-Gluconate [periplasm] + H+ [periplasm] ⇌ D-Gluconate [cytosol] + H+ [cytosol]
   Genes: WP_093212869.1

39. D-glucose transport in via proton symport (periplasm) (GLCt2pp)
   D-Glucose [periplasm] + H+ [periplasm] → D-Glucose [cytosol] + H+ [cytosol]
   Genes: WP_093211775.1

40. L-glutamate transport via proton symport, reversible (periplasm) (GLUt2rpp)
   L-Glutamate [periplasm] + H+ [periplasm] ⇌ L-Glutamate [cytosol] + H+ [cytosol]
   Genes: WP_093213465.1

41. Glycerol transport via channel (periplasm) (GLYCtpp)
   Glycerol [cytosol] ⇌ Glycerol [periplasm]
   Genes: none (spontaneous)

42. Guanosine transport in via proton symport (periplasm) (GSNt2pp)
   Guanosine [periplasm] + H+ [periplasm] → Guanosine [cytosol] + H+ [cytosol]

43. H2O transport via diffusion (periplasm) (H2Otpp)
   H2O [periplasm] ⇌ H2O [cytosol]
   Genes: none (spontaneous)

44. Hydrogen transport diffusion (periplasm) (H2tpp)
   H2 [periplasm] ⇌ H2 [cytosol]
   Genes: none (spontaneous)

45. Hexanoate transport via proton symport, reversible (periplasm) (HEXt2rpp)
   H+ [periplasm] + Hexanoate (n-C6:0) [periplasm] ⇌ H+ [cytosol] + Hexanoate (n-C6:0) [cytosol]

46. L-histidine reversible transport via proton symport (periplasm) (HISt2rpp)
   H+ [periplasm] + L-Histidine [periplasm] ⇌ H+ [cytosol] + L-Histidine [cytosol]
   Genes: WP_093214992.1

47. Na+/myo-inositol symporter (periplasm) (INOSTt4pp)
   Myo-Inositol [periplasm] + Sodium [periplasm] → Myo-Inositol [cytosol] + Sodium [cytosol]
   Genes: WP_093214089.1

48. Lactose transport via proton aniport (periplasm) (LCTSt3ipp)
   Lactose [cytosol] + H+ [periplasm] → H+ [cytosol] + Lactose [periplasm]
   Genes: WP_093214778.1

49. Methanol reversible transport via diffusion (periplasm) (MEOHtrpp)
   Methanol [periplasm] ⇌ Methanol [cytosol]
   Genes: none (spontaneous)

50. Nickel transport out via antiport (periplasm) (NI2t4pp)
   Nickel [cytosol] + H+ [periplasm] + Potassium [periplasm] → H+ [cytosol] + Potassium [cytosol] + Nickel [periplasm]

51. Oxalate:Formate antiporter (periplasm) (OXFOt4pp)
   Formate [cytosol] + Oxalate [periplasm] ⇌ Oxalate [cytosol] + Formate [periplasm]

52. Phosphatidate transport via ABC system (n-C14:0, periplasm) (PA140abcpp)
   ATP [cytosol] + H2O [cytosol] + 1,2-ditetradecanoyl-sn-glycerol 3-phosphate [cytosol] → ADP [cytosol] + H+ [cytosol] + Phosphate [cytosol] + 1,2-ditetradecanoyl-sn-glycerol 3-phosphate [periplasm]
   Genes: WP_093214242.1 or WP_093215822.1

53. Phenylacetic acid transport via sodium symport MSF (PACt3)
   Sodium [periplasm] + Phenylacetic acid [periplasm] ⇌ Sodium [cytosol] + Phenylacetic acid [cytosol]

54. Phosphatidylethanolamine transport via ABC system (n-C12:0, periplasm) (PE120abcpp)
   ATP [cytosol] + H2O [cytosol] + Phosphatidylethanolamine (didodecanoyl, n-C12:0) [cytosol] → ADP [cytosol] + H+ [cytosol] + Phosphate [cytosol] + Phosphatidylethanolamine (didodecanoyl, n-C12:0) [periplasm]
   Genes: WP_093214242.1 or WP_093215822.1

55. Phosphatidylethanolamine transport via ABC system (n-C14:0, periplasm) (PE140abcpp)
   ATP [cytosol] + H2O [cytosol] + Phosphatidylethanolamine (ditetradecanoyl, n-C14:0) [cytosol] → ADP [cytosol] + H+ [cytosol] + Phosphate [cytosol] + Phosphatidylethanolamine (ditetradecanoyl, n-C14:0) [periplasm]
   Genes: WP_093214242.1 or WP_093215822.1

56. Phosphatidylethanolamine transport via ABC system (n-C14:1, periplasm) (PE141abcpp)
   ATP [cytosol] + H2O [cytosol] + Phosphatidylethanolamine (ditetradec-7-enoyl, n-C14:1) [cytosol] → ADP [cytosol] + H+ [cytosol] + Phosphate [cytosol] + Phosphatidylethanolamine (ditetradec-7-enoyl, n-C14:1) [periplasm]
   Genes: WP_093214242.1 or WP_093215822.1

57. Phosphatidylethanolamine transport via ABC system (n-C16:0, periplasm) (PE160abcpp)
   ATP [cytosol] + H2O [cytosol] + Phosphatidylethanolamine (dihexadecanoyl, n-C16:0) [cytosol] → ADP [cytosol] + H+ [cytosol] + Phosphate [cytosol] + Phosphatidylethanolamine (dihexadecanoyl, n-C16:0) [periplasm]
   Genes: WP_093214242.1 or WP_093215822.1

58. Phosphatidylethanolamine transport via ABC system (n-C16:1, periplasm) (PE161abcpp)
   ATP [cytosol] + H2O [cytosol] + Phosphatidylethanolamine (dihexadec-9enoyl, n-C16:1) [cytosol] → ADP [cytosol] + H+ [cytosol] + Phosphate [cytosol] + Phosphatidylethanolamine (dihexadec-9enoyl, n-C16:1) [periplasm]
   Genes: WP_093214242.1 or WP_093215822.1

59. Phosphatidylethanolamine transport via ABC system (n-C18:0, periplasm) (PE180abcpp)
   ATP [cytosol] + H2O [cytosol] + Phosphatidylethanolamine (dioctadecanoyl, n-C18:0) [cytosol] → ADP [cytosol] + H+ [cytosol] + Phosphate [cytosol] + Phosphatidylethanolamine (dioctadecanoyl, n-C18:0) [periplasm]
   Genes: WP_093214242.1 or WP_093215822.1

60. Phosphatidylethanolamine transport via ABC system (n-C18:1, periplasm) (PE181abcpp)
   ATP [cytosol] + H2O [cytosol] + Phosphatidylethanolamine (dioctadec-11-enoyl, n-C18:1) [cytosol] → ADP [cytosol] + H+ [cytosol] + Phosphate [cytosol] + Phosphatidylethanolamine (dioctadec-11-enoyl, n-C18:1) [periplasm]
   Genes: WP_093214242.1 or WP_093215822.1

61. Phosphatidylglycerol transport via ABC system (n-C14:1, periplasm) (PG141abcpp)
   ATP [cytosol] + H2O [cytosol] + Phosphatidylglycerol (ditetradec-7-enoyl, n-C14:1) [cytosol] → ADP [cytosol] + H+ [cytosol] + Phosphate [cytosol] + Phosphatidylglycerol (ditetradec-7-enoyl, n-C14:1) [periplasm]
   Genes: WP_093214242.1 or WP_093215822.1

62. Phosphatidylglycerol transport via ABC system (n-C16:0, periplasm) (PG160abcpp)
   ATP [cytosol] + H2O [cytosol] + Phosphatidylglycerol (dihexadecanoyl, n-C16:0) [cytosol] → ADP [cytosol] + H+ [cytosol] + Phosphate [cytosol] + Phosphatidylglycerol (dihexadecanoyl, n-C16:0) [periplasm]
   Genes: WP_093214242.1 or WP_093215822.1

63. Phosphatidylglycerol transport via ABC system (n-C18:0, periplasm) (PG180abcpp)
   ATP [cytosol] + H2O [cytosol] + Phosphatidylglycerol (dioctadecanoyl, n-C18:0) [cytosol] → ADP [cytosol] + H+ [cytosol] + Phosphate [cytosol] + Phosphatidylglycerol (dioctadecanoyl, n-C18:0) [periplasm]
   Genes: WP_093214242.1 or WP_093215822.1

64. Phosphatidylglycerophosphate transport via ABC system (n-C12:0, periplasm) (PGP120abcpp)
   ATP [cytosol] + H2O [cytosol] + Phosphatidylglycerophosphate (didodecanoyl, n-C12:0) [cytosol] → ADP [cytosol] + H+ [cytosol] + Phosphate [cytosol] + Phosphatidylglycerophosphate (didodecanoyl, n-C12:0) [periplasm]
   Genes: WP_093214242.1 or WP_093215822.1

65. Protoheme transport via ABC system (periplasm) (PHEMEabcpp), EC 3.6.3.41
   ATP [cytosol] + H2O [cytosol] + Protoheme [cytosol] → ADP [cytosol] + H+ [cytosol] + Phosphate [cytosol] + Protoheme [periplasm]
   Genes: WP_093216738.1 and WP_093216741.1 and WP_093216757.1

66. Pantothenate sodium symporter (periplasm) (PNTOt4pp)
   Sodium [periplasm] + (R)-Pantothenate [periplasm] → Sodium [cytosol] + (R)-Pantothenate [cytosol]
   Genes: WP_093215584.1

67. H+/Propionate symporter (periplasm) (PPAt2pp)
   H+ [periplasm] + Propionate (n-C3:0) [periplasm] → H+ [cytosol] + Propionate (n-C3:0) [cytosol]
   Genes: WP_093214317.1

68. Na+/Propionate symporter (periplasm) (PPAt4pp)
   Sodium [periplasm] + Propionate (n-C3:0) [periplasm] → Sodium [cytosol] + Propionate (n-C3:0) [cytosol]
   Genes: WP_093214317.1 or WP_093215637.1

69. L-proline reversible transport via proton symport (periplasm) (PROt2rpp)
   H+ [periplasm] + L-Proline [periplasm] ⇌ H+ [cytosol] + L-Proline [cytosol]
   Genes: WP_093214992.1

70. Na+/Proline-L symporter (periplasm) (PROt4pp)
   Sodium [periplasm] + L-Proline [periplasm] → Sodium [cytosol] + L-Proline [cytosol]
   Genes: WP_093215637.1

71. Putrescine transport via ABC system (periplasm) (PTRCabcpp), EC 3.6.3.31
   ATP [cytosol] + H2O [cytosol] + Putrescine [periplasm] → ADP [cytosol] + H+ [cytosol] + Phosphate [cytosol] + Putrescine [cytosol]
   Genes: WP_093214377.1

72. Putrescine/ornithine antiporter (periplasm) (PTRCORNt7pp)
   Ornithine [cytosol] + Putrescine [periplasm] ⇌ Putrescine [cytosol] + Ornithine [periplasm]
   Genes: WP_093211389.1

73. Putrescine transport in via proton symport (PTRCt2pp)
   H+ [periplasm] + Putrescine [periplasm] → H+ [cytosol] + Putrescine [cytosol]
   Genes: WP_093211389.1

74. Pyruvate transport via sodium symport (PYRt4pp)
   Sodium [periplasm] + Pyruvate [periplasm] → Sodium [cytosol] + Pyruvate [cytosol]
   Genes: WP_093214317.1

75. D-ribose transport via ABC system (periplasm) (RIBabcpp), EC 3.6.3.17
   ATP [cytosol] + H2O [cytosol] + D-Ribose [periplasm] → ADP [cytosol] + H+ [cytosol] + Phosphate [cytosol] + D-Ribose [cytosol]
   Genes: WP_093214130.1

76. Salicin transport via PEPPyr  periplasm (SALCptspp)
   Phosphoenolpyruvate [cytosol] + Salicin [periplasm] → Pyruvate [cytosol] + Salicin 6-phosphate [cytosol]

77. Spermidine transport out via proton antiport (periplasm) (SPMDt3pp)
   Spermidine [cytosol] + H+ [periplasm] → H+ [cytosol] + Spermidine [periplasm]
   Genes: WP_093211587.1 and WP_093215129.1

78. Thymidine transport in via proton symport (periplasm) (THMDt2pp)
   H+ [periplasm] + Thymidine [periplasm] ⇌ H+ [cytosol] + Thymidine [cytosol]
   Genes: WP_093216577.1

79. L-threonine efflux transport via proton antiport (periplasm) (THRt2pp)
   L-Threonine [cytosol] + H+ [periplasm] → H+ [cytosol] + L-Threonine [periplasm]
   Genes: WP_093214250.1

80. L-tyrosine reversible transport via proton symport (periplasm) (TYRt2rpp)
   H+ [periplasm] + L-Tyrosine [periplasm] ⇌ H+ [cytosol] + L-Tyrosine [cytosol]
   Genes: WP_093214992.1

81. UHBZ1t LPAREN pp RPAREN (UHBZ1t_pp)
   H+ [periplasm] + 4-Hydroxybenzoate [periplasm] ⇌ 4-Hydroxybenzoate [cytosol] + H+ [cytosol]
   Genes: WP_093211895.1

82. Uridine transport in via proton symport (periplasm) (URIt2pp)
   H+ [periplasm] + Uridine [periplasm] ⇌ H+ [cytosol] + Uridine [cytosol]
   Genes: WP_093216577.1

83. D-xylose transport via ABC system (periplasm) (XYLabcpp)
   ATP [cytosol] + H2O [cytosol] + D-Xylose [periplasm] → ADP [cytosol] + H+ [cytosol] + Phosphate [cytosol] + D-Xylose [cytosol]
   Genes: WP_093214127.1 and WP_093214130.1 and WP_093214133.1

84. D-xylose transport in via proton symport (periplasm) (XYLt2pp)
   H+ [periplasm] + D-Xylose [periplasm] → H+ [cytosol] + D-Xylose [cytosol]
   Genes: WP_093212370.1

85. L-xylulose transport in via proton symport (periplasm) (XYLUt2pp)
   H+ [periplasm] + L-Xylulose [periplasm] → H+ [cytosol] + L-Xylulose [cytosol]

86. L-arabinose transport via proton symport (periplasm) (ARBt2rpp)
   L-Arabinose [periplasm] + H+ [periplasm] ⇌ L-Arabinose [cytosol] + H+ [cytosol]

87. L-arabinose transport via proton antiport (periplasm) (ARBt3ipp)
   L-Arabinose [cytosol] + H+ [periplasm] → H+ [cytosol] + L-Arabinose [periplasm]
   Genes: WP_093214778.1

88. Glutathione export via ABC system (cytoplasm to periplasm) (GTHRDabc2pp)
   ATP [cytosol] + Reduced glutathione [cytosol] + H2O [cytosol] → ADP [cytosol] + H+ [cytosol] + Phosphate [cytosol] + Reduced glutathione [periplasm]
   Genes: WP_093216620.1

89. Reduced glutathione via ABC system (periplasm) (GTHRDabcpp)
   ATP [cytosol] + H2O [cytosol] + Reduced glutathione [periplasm] → ADP [cytosol] + Reduced glutathione [cytosol] + H+ [cytosol] + Phosphate [cytosol]
   Genes: WP_093212000.1 and WP_093212948.1 and WP_093212950.1 and WP_093213139.1

90. Melibiose transport in via symport (periplasm) (MELIBt2pp)
   H+ [periplasm] + Melibiose [periplasm] → H+ [cytosol] + Melibiose [cytosol]

91. Melibiose transport in via antiport (periplasm) (MELIBt3ipp)
   Melibiose [cytosol] + H+ [periplasm] → H+ [cytosol] + Melibiose [periplasm]
   Genes: WP_093214778.1